Beta-ketoadipate pathway in Streptomyces himastatinicus ATCC 53653

Class: Aromatic compound metabolism. Proteins placed by automatic annotation (unreviewed entries).

Sub-pathway: 5-oxo-4,5-dihydro-2-furylacetate from catechol
Step 3 of 3: muconolactone Delta-isomerase (EC 5.3.3.4). Genes: SSOG_08000 (D9WS42)
  (S)-muconolactone = (4,5-dihydro-5-oxofuran-2-yl)-acetate [RHEA:12348]
